Organism: Alligator sinensis. Proteins placed by automatic annotation (unreviewed entries).

Member: non-specific serine/threonine protein kinase (EC 2.7.11.1). Genes: DCAF1 (A0A3Q0HF13)
  L-seryl-[protein] + ATP = O-phospho-L-seryl-[protein] + ADP + H(+) [RHEA:17989]
  L-threonyl-[protein] + ATP = O-phospho-L-threonyl-[protein] + ADP + H(+) [RHEA:46608]
Member: small monomeric GTPase (EC 3.6.5.2). Genes: RAB40C (A0A1U7S645), RAB40B (A0A3Q0H1P6)
  GTP + H2O = GDP + phosphate + H(+) [RHEA:19669]
Member: non-specific serine/threonine protein kinase (EC 2.7.11.1). Genes: DCAF1 (A0A3Q0HAK5)
  L-threonyl-[protein] + ATP = O-phospho-L-threonyl-[protein] + ADP + H(+) [RHEA:46608]
  L-seryl-[protein] + ATP = O-phospho-L-seryl-[protein] + ADP + H(+) [RHEA:17989]
Other members. Genes: SOCS5 (A0A1U7QZN2), ANAPC5 (A0A1U7R0N1), SOCS1 (A0A1U7R187), DTX1 (A0A1U7R3Y9), KLHL22 (A0A1U7R9Y0), UBE4B (A0A1U7R9Z2), ASB7 (A0A1U7RAA3), TRAF6 (A0A1U7RAW4), LOC102369289 (A0A1U7RC07), ZNRF3 (A0A1U7RC26), SMURF2 (A0A1U7RCF2), ASB3 (A0A1U7RDA5), SPSB4 (A0A1U7REJ0), HERC2 (A0A1U7RFM8), KLHL20 (A0A1U7RGT8), SPOP (A0A1U7RH73), KEAP1 (A0A1U7RHH0), RNF8 (A0A1U7RIF8), NEDD4L (A0A1U7RJE5), RNF20 (A0A1U7RJL1), SPSB3 (A0A1U7RJQ8), KLHL21 (A0A1U7RLP6), CUL3 (A0A1U7RMJ9), FBXO31 (A0A1U7RMQ9), SKP1 (A0A1U7RN31), UBAC1 (A0A1U7RQ89), KLHL17 (A0A1U7RR45), RNF166 (A0A1U7RRC4), KLHL36 (A0A1U7RRL8), ASB16 (A0A1U7RS04), DCAF13 (A0A1U7RSP3), UHRF2 (A0A1U7RSZ9), SMURF1 (A0A1U7RU75), RAD18 (A0A1U7RUJ2), WWP1 (A0A1U7RUS1), FBXO25 (A0A1U7RUY7), RNF182 (A0A1U7RWW9), UBA6 (A0A1U7RXG3), WWP2 (A0A1U7RY43), PRPF19 (A0A1U7RYC3), ASB5 (A0A1U7RYT4), CUL4B (A0A1U7RZH6), HECTD1 (A0A1U7S0J8), KCTD21 (A0A1U7S0P5), RNF152 (A0A1U7S1L7), ASB4 (A0A1U7S1X3), DTX2 (A0A1U7S1X4), SOCS6 (A0A1U7S2A6), RNF146 (A0A1U7S2B1), ASB15 (A0A1U7S2R7), KLHL25 (A0A1U7S3A6), FBXO32 (A0A1U7S3D3), FBXO5 (A0A1U7S3E5), MARCH4 (A0A1U7S3U4), ASB2 (A0A1U7S4R7), CBLB (A0A1U7S516), ASB13 (A0A1U7S5Y2), CBLL1 (A0A1U7S6J7), ASB18 (A0A1U7S728), ASB8 (A0A1U7S7Q8), SH3RF1 (A0A1U7S8N0), ASB10 (A0A1U7S9B2), ANAPC16 (A0A1U7S9K6), CUL1 (A0A1U7SAL9), SIAH1 (A0A1U7SC59), SOCS7 (A0A1U7SC68), SPSB1 (A0A1U7SD22), ANAPC2 (A0A1U7SEE1), CUL2 (A0A1U7SF58), ASB11 (A0A1U7SF83), RNF2 (A0A1U7SFZ4), FBXO45 (A0A1U7SG57), SYVN1 (A0A1U7SG69), KLHL15 (A0A1U7SIU7), DTX4 (A0A1U7SKF2), MIB1 (A0A1U7SKU5), NEURL2 (A0A1U7SQ22), RNF125 (A0A1U7SU10), RNF168 (A0A1U7SV05), KCTD11 (A0A1U7SVF3), FBXL5 (A0A1U7SXS7), RNF114 (A0A1U8CUE3), MKRN1 (A0A1U8CWJ8), RNF185 (A0A1U8CX29), PRKN (A0A1U8CZV2), SOCS4 (A0A1U8D1H7), CISH (A0A1U8D5A9), UBR3 (A0A1U8D7H8), ASB12 (A0A1U8D8T4), UBR2 (A0A1U8D916), ASB1 (A0A1U8D950), LTN1 (A0A1U8DB32), LOC102385296 (A0A1U8DB98), HUWE1 (A0A1U8DDL6), UBR1 (A0A1U8DFW6), TRIP12 (A0A1U8DHY3), UBA1 (A0A1U8DMI0), TTC3 (A0A1U8DMV6), CHFR (A0A1U8DN39), MIB2 (A0A1U8DN64), LOC102376517 (A0A1U8DR96), UBE4A (A0A1U8DWT0), RNF43 (A0A1U8DXF8), ITCH (A0A1U8DXT3), RNF41 (A0A3Q0FIU6), MARCH9 (A0A3Q0FLF3), DCAF11 (A0A3Q0FLS6), RNF138 (A0A3Q0FLU8), SIAH2 (A0A3Q0FMB4), DTX3 (A0A3Q0FMF7), CUL5 (A0A3Q0FNN7), SOCS3 (A0A3Q0FPA5), UBE3A (A0A3Q0FUS1), RNF40 (A0A3Q0FUU8), CUL4A (A0A3Q0FXB4), UHRF1 (A0A3Q0FXI9), NEDD4 (A0A3Q0G021), HECW1 (A0A3Q0G862), ASB6 (A0A3Q0GLU1), UBA7 (A0A3Q0GQ91), DDB1 (A0A3Q0GSF5), CRBN (A0A3Q0GUL5), KLHL3 (A0A3Q0GV61), CBL (A0A3Q0GVG1), SOCS2 (A0A3Q0GVW1), WSB2 (A0A3Q0GX57), MARCH11 (A0A3Q0GY19), HECW2 (A0A3Q0H144), FBXO43 (A0A3Q0H387), WSB1 (A0A3Q0H3X0), ASB14 (A0A3Q0HAB7), MYLIP (A0A3Q0HBN8), SIAH3 (A0A3Q0HFU1), SH3RF3 (A0A3Q0HGA2), SHARPIN (A0A3Q0HHL5), TIPARP (A0A3Q0HJI4), MYCBP2 (A0A3Q0HK43), LOC112552098 (A0A3Q0HLL4)

Pathway: protein ubiquitination (protein modification) in Alligator sinensis.
